A KEGG organism pathway
Organism: Tenacibaculum maritimum (Prokaryotes > Bacteria > Bacteroidota > Tenacibaculum)
Projected from a reference pathway through KEGG orthologs, so not all of it need apply to this organism.

Reaction sequence 1
1. L-Arginine => Agmatine. L-Arginine <=> Agmatine + CO2 (R00566, EC 4.1.1.19). Catalysed by arginine decarboxylase: MARIT_0343.
2. Agmatine => Putrescine. Agmatine + H2O <=> Putrescine + Urea (R01157, EC 3.5.3.11). Catalysed by agmatinase: MARIT_0342.
3. New starting compound: S-Adenosyl-L-methionine => S-Adenosylmethioninamine. S-Adenosyl-L-methionine + H+ <=> S-Adenosylmethioninamine + CO2 (R00178, EC 4.1.1.50). Catalysed by S-adenosylmethionine decarboxylase: speH (MARIT_3051).
4. S-Adenosylmethioninamine + Putrescine => Spermidine. S-Adenosylmethioninamine + Putrescine <=> 5'-Methylthioadenosine + Spermidine (R01920, EC 2.5.1.16). Catalysed by spermidine synthase: speE (MARIT_3046).

Reaction sequence 2
1. L-Ornithine <=> L-Glutamate 5-semialdehyde. L-Ornithine + 2-Oxoglutarate <=> L-Glutamate 5-semialdehyde + L-Glutamate (R00667, EC 2.6.1.13). Catalysed by ornithine--oxo-acid transaminase: rocD (MARIT_1692).
2. L-Glutamate 5-semialdehyde <=> (S)-1-Pyrroline-5-carboxylate. L-Glutamate 5-semialdehyde <=> (S)-1-Pyrroline-5-carboxylate + H2O (R03314). Non-enzymatic.
3. (S)-1-Pyrroline-5-carboxylate <=> L-Proline. L-Proline + NAD+ <=> (S)-1-Pyrroline-5-carboxylate + NADH + H+ (R01248, EC 1.5.1.2). Catalysed by pyrroline-5-carboxylate reductase: proC (MARIT_0478). Alternatively: L-Proline + NADP+ <=> (S)-1-Pyrroline-5-carboxylate + NADPH + H+ (R01251, EC 1.5.1.2). Catalysed by pyrroline-5-carboxylate reductase: proC.
4. L-Proline => (S)-1-Pyrroline-5-carboxylate. L-Proline + Quinone <=> (S)-1-Pyrroline-5-carboxylate + Hydroquinone (R01253, EC 1.5.5.2). Catalysed by proline dehydrogenase: MARIT_1525.

Further reactions
N4-Acetylaminobutanal => 4-Acetamidobutanoate. N4-Acetylaminobutanal + NAD+ + H2O <=> 4-Acetamidobutanoate + NADH + H+ (R05050, EC 1.2.1.3). Catalysed by aldehyde dehydrogenase (NAD+): aldH (MARIT_0525).
L-Glutamate 5-semialdehyde => L-Glutamate. L-Glutamate 5-semialdehyde + NADP+ + H2O <=> L-Glutamate + NADPH + H+ (R13148, EC 1.2.1.88). Catalysed by 1-pyrroline-5-carboxylate dehydrogenase: pruA (MARIT_2775).
L-Arginine => L-Ornithine. L-Arginine + H2O <=> L-Ornithine + Urea (R00551, EC 3.5.3.1). Catalysed by arginase: argI (MARIT_2335).
4-Aminobutyraldehyde => 4-Aminobutanoate. 4-Aminobutyraldehyde + NADP+ + H2O <=> 4-Aminobutanoate + NADPH + H+ (R01986, EC 1.2.1.3). Catalysed by aldehyde dehydrogenase (NAD+): aldH.
4-Aminobutyraldehyde => 4-Aminobutanoate. 4-Aminobutyraldehyde + NAD+ + H2O <=> 4-Aminobutanoate + NADH + H+ (R02549, EC 1.2.1.3). Catalysed by aldehyde dehydrogenase (NAD+): aldH.
Putrescine => N-Acetylputrescine. Acetyl-CoA + Putrescine <=> CoA + N-Acetylputrescine (R01154, EC 2.3.1.57). Catalysed by diamine N-acetyltransferase: MARIT_1885.
N1-(3-Aminopropyl)agmatine => Urea + Spermidine. N1-(3-Aminopropyl)agmatine + H2O <=> Spermidine + Urea (R10347, EC 3.5.3.24). Catalysed by N1-aminopropylagmatine ureohydrolase: MARIT_0342.
Creatinine <=> Creatine. Creatinine + H2O <=> Creatine (R01884, EC 3.5.2.10). Catalysed by creatinine amidohydrolase: crnA (MARIT_2684).
L-Glutamate 5-semialdehyde => L-Glutamate. L-Glutamate 5-semialdehyde + NAD+ + H2O <=> L-Glutamate + NADH + H+ (R00245, EC 1.2.1.88). Catalysed by 1-pyrroline-5-carboxylate dehydrogenase: pruA.
(S)-1-Pyrroline-5-carboxylate => L-Glutamate. (S)-1-Pyrroline-5-carboxylate + NAD+ + 2 H2O <=> L-Glutamate + NADH + H+ (R00707, EC 1.2.1.88). Catalysed by 1-pyrroline-5-carboxylate dehydrogenase: pruA.
L-1-Pyrroline-3-hydroxy-5-carboxylate => Hydroxyproline. Hydroxyproline + NAD+ <=> L-1-Pyrroline-3-hydroxy-5-carboxylate + NADH + H+ (R03291, EC 1.5.1.2). Catalysed by pyrroline-5-carboxylate reductase: proC.
L-1-Pyrroline-3-hydroxy-5-carboxylate => Hydroxyproline. Hydroxyproline + NADP+ <=> L-1-Pyrroline-3-hydroxy-5-carboxylate + NADPH + H+ (R03293, EC 1.5.1.2). Catalysed by pyrroline-5-carboxylate reductase: proC.
L-4-Hydroxyglutamate semialdehyde => L-erythro-4-Hydroxyglutamate. L-erythro-4-Hydroxyglutamate + NADH + H+ <=> L-4-Hydroxyglutamate semialdehyde + NAD+ + H2O (R05051, EC 1.2.1.88). Catalysed by 1-pyrroline-5-carboxylate dehydrogenase: pruA.
L-erythro-4-Hydroxyglutamate => (4R)-4-Hydroxy-2-oxoglutarate. L-erythro-4-Hydroxyglutamate + 2-Oxoglutarate <=> (4R)-4-Hydroxy-2-oxoglutarate + L-Glutamate (R05052, EC 2.6.1.1). Catalysed by aspartate aminotransferase: MARIT_1675, aspC (MARIT_2782).
L-1-Pyrroline-3-hydroxy-5-carboxylate => L-erythro-4-Hydroxyglutamate. L-1-Pyrroline-3-hydroxy-5-carboxylate + NAD+ + 2 H2O <=> L-erythro-4-Hydroxyglutamate + NADH + H+ (R04444, EC 1.2.1.88). Catalysed by 1-pyrroline-5-carboxylate dehydrogenase: pruA.
L-1-Pyrroline-3-hydroxy-5-carboxylate => L-erythro-4-Hydroxyglutamate. L-1-Pyrroline-3-hydroxy-5-carboxylate + NADP+ + 2 H2O <=> L-erythro-4-Hydroxyglutamate + NADPH + H+ (R04445, EC 1.2.1.88). Catalysed by 1-pyrroline-5-carboxylate dehydrogenase: pruA.

Name of this pathway: Arginine and proline metabolism - Tenacibaculum maritimum
KEGG pathway tmar00330
Class: Metabolism > Amino acid metabolism

Modules complete in this genome
Polyamine biosynthesis, arginine => agmatine => putrescine => spermidine (M00133)
Proline degradation, proline => glutamate (M00970)
Proline metabolism (M00972)
